Pathway: Arginine and proline metabolism - Castellaniella sp. MT123
KEGG pathway cast00330
Organism: Castellaniella sp. MT123 (Prokaryotes > Bacteria > Betaproteobacteria > Castellaniella)
Genes are placed on KEGG's reference pathway by orthology. The organism may not use every step.
Only part of this genome's gene assignments is listed here.
Class: Metabolism > Amino acid metabolism

Proline degradation, proline => glutamate (module M00970, complete in this genome)
1) L-Proline => (S)-1-Pyrroline-5-carboxylate. L-Proline + Quinone <=> (S)-1-Pyrroline-5-carboxylate + Hydroquinone (R01253, EC 1.5.5.2). Catalysed by RHH-type transcriptional regulator, proline utilization regulon repressor / proline dehydrogenase / delta 1-pyrroline-5-carboxylate dehydrogenase: putA (ABCV34_05285).
2) (S)-1-Pyrroline-5-carboxylate <=> L-Glutamate 5-semialdehyde. L-Glutamate 5-semialdehyde <=> (S)-1-Pyrroline-5-carboxylate + H2O (R03314). Non-enzymatic.
3) L-Glutamate 5-semialdehyde => L-Glutamate. L-Glutamate 5-semialdehyde + NADP+ + H2O <=> L-Glutamate + NADPH + H+ (R13148, EC 1.2.1.88). Catalysed by RHH-type transcriptional regulator, proline utilization regulon repressor / proline dehydrogenase / delta 1-pyrroline-5-carboxylate dehydrogenase: putA.

Further reactions
L-Glutamate => L-Glutamyl 5-phosphate. ATP + L-Glutamate <=> ADP + L-Glutamyl 5-phosphate (R00239, EC 2.7.2.11). Catalysed by glutamate 5-kinase: proB (ABCV34_10800).
L-Glutamate 5-semialdehyde => L-Glutamate. L-Glutamate 5-semialdehyde + NAD+ + H2O <=> L-Glutamate + NADH + H+ (R00245, EC 1.2.1.88). Catalysed by RHH-type transcriptional regulator, proline utilization regulon repressor / proline dehydrogenase / delta 1-pyrroline-5-carboxylate dehydrogenase: putA.
(S)-1-Pyrroline-5-carboxylate => L-Glutamate. (S)-1-Pyrroline-5-carboxylate + NAD+ + 2 H2O <=> L-Glutamate + NADH + H+ (R00707, EC 1.2.1.88). Catalysed by RHH-type transcriptional regulator, proline utilization regulon repressor / proline dehydrogenase / delta 1-pyrroline-5-carboxylate dehydrogenase: putA.
L-4-Hydroxyglutamate semialdehyde => L-erythro-4-Hydroxyglutamate. L-erythro-4-Hydroxyglutamate + NADH + H+ <=> L-4-Hydroxyglutamate semialdehyde + NAD+ + H2O (R05051, EC 1.2.1.88). Catalysed by RHH-type transcriptional regulator, proline utilization regulon repressor / proline dehydrogenase / delta 1-pyrroline-5-carboxylate dehydrogenase: putA.
L-1-Pyrroline-3-hydroxy-5-carboxylate => L-erythro-4-Hydroxyglutamate. L-1-Pyrroline-3-hydroxy-5-carboxylate + NAD+ + 2 H2O <=> L-erythro-4-Hydroxyglutamate + NADH + H+ (R04444, EC 1.2.1.88). Catalysed by RHH-type transcriptional regulator, proline utilization regulon repressor / proline dehydrogenase / delta 1-pyrroline-5-carboxylate dehydrogenase: putA.
L-1-Pyrroline-3-hydroxy-5-carboxylate => L-erythro-4-Hydroxyglutamate. L-1-Pyrroline-3-hydroxy-5-carboxylate + NADP+ + 2 H2O <=> L-erythro-4-Hydroxyglutamate + NADPH + H+ (R04445, EC 1.2.1.88). Catalysed by RHH-type transcriptional regulator, proline utilization regulon repressor / proline dehydrogenase / delta 1-pyrroline-5-carboxylate dehydrogenase: putA.

Modules complete in this genome
Proline degradation, proline => glutamate (M00970)
